Pathway: Biotin metabolism - Schizosaccharomyces osmophilus (fission yeast)
KEGG pathway som00780
Organism: Schizosaccharomyces osmophilus (fission yeast) (Eukaryotes > Fungi > Ascomycetes > Schizosaccharomycetes)
Projected from a reference pathway through KEGG orthologs, so not all of it need apply to this organism.
Only part of this genome's gene assignments is listed here.
Class: Metabolism > Metabolism of cofactors and vitamins

Reactions
* Malonyl-[acp] methyl ester => 3-Ketoglutaryl-[acp] methyl ester. Malonyl-[acp] methyl ester + Malonyl-[acyl-carrier protein] <=> 3-Ketoglutaryl-[acp] methyl ester + CO2 + Acyl-carrier protein (R10115, EC 2.3.1.179). Catalysed by 3-oxoacyl-[acyl-carrier-protein] synthase II: cem1 (SOMG_00144).
* Glutaryl-[acp] methyl ester => 3-Ketopimeloyl-[acp] methyl ester. Glutaryl-[acp] methyl ester + Malonyl-[acyl-carrier protein] <=> 3-Ketopimeloyl-[acp] methyl ester + CO2 + Acyl-carrier protein (R10119, EC 2.3.1.179). Catalysed by 3-oxoacyl-[acyl-carrier-protein] synthase II: cem1.
* Dethiobiotin => Biotin. Dethiobiotin + Sulfur donor + 2 S-Adenosyl-L-methionine + 2 e- + 2 H+ <=> Biotin + 2 L-Methionine + 2 5'-Deoxyadenosine (R01078, EC 2.8.1.6). Catalysed by biotin synthase: bio2 (SOMG_04142).
* Biotin => Biotinyl-5'-AMP. ATP + Biotin <=> Diphosphate + Biotinyl-5'-AMP (R01074, EC 6.3.4.10, 6.3.4.11, 6.3.4.15, 6.3.4.9). Catalysed by biotin---protein ligase: bpl1 (SOMG_01070).
* Biotinyl-5'-AMP => Holo-[carboxylase]. Biotinyl-5'-AMP + Apo-[carboxylase] <=> AMP + Holo-[carboxylase] (R05145, EC 6.3.4.10, 6.3.4.11, 6.3.4.15, 6.3.4.9). Catalysed by biotin---protein ligase: bpl1.
